MapMan bin: Enzyme classification > EC_2 transferases > EC_2.8 transferase transferring sulfur-containing group
Species: Tarenaya hassleriana
Database: MapMan bin assignment (PLAZA 5.0)
Identifier: 50.2.8
Parent bin: Enzyme classification > EC_2 transferases

Genes assigned to this bin (11):
THA.LOC104799331, THA.LOC104801834, THA.LOC104818389, THA.LOC104818069, THA.LOC104809914, THA.LOC104801832, THA.LOC104800501, THA.LOC104824222, THA.LOC104800063, THA.LOC104801835, THA.LOC104824053
